Organism: Algoriphagus aquaeductus. Proteins placed by automatic annotation (unreviewed entries).

Sub-pathway: protoheme from protoporphyrin-IX
Step 1 of 1: protoporphyrin ferrochelatase (EC 4.98.1.1); coproporphyrin ferrochelatase (EC 4.99.1.9). Genes: hemH (CLV31_11945, A0A326RLN1)
  heme b + 2 H(+) = protoporphyrin IX + Fe(2+) [RHEA:22584]
  Fe-coproporphyrin III + 2 H(+) = coproporphyrin III + Fe(2+) [RHEA:49572]

Pathway: protoheme biosynthesis (porphyrin-containing compound metabolism) in Algoriphagus aquaeductus.
